Aminobenzoate degradation - Thermoproteus tenax
KEGG pathway ttn00627
Organism: Thermoproteus tenax (Prokaryotes > Archaea > Thermoproteota > Thermoproteus)
Genes are placed on KEGG's reference pathway by orthology. The organism may not use every step.
Class: Metabolism > Xenobiotics biodegradation and metabolism

[Reactions]
- Benzoyl phosphate => Benzoate. Benzoyl phosphate + H2O <=> Benzoate + Orthophosphate (R01421, EC 3.6.1.7). Catalysed by acylphosphatase: acyP (TTX_0978), TTX_1074a.
- Phenol => 4-Hydroxybenzoate. 4-Hydroxybenzoate <=> Phenol + CO2 (R01238, EC 4.1.1.61). Catalysed by flavin prenyltransferase: ubiX (TTX_1047).
